Pathway: Other types of O-glycan biosynthesis - Mycobacterium marseillense
KEGG pathway mmal00514
Organism: Mycobacterium marseillense (Prokaryotes > Bacteria > Actinomycetota > Mycobacterium)
Projected from a reference pathway through KEGG orthologs, so not all of it need apply to this organism.
Class: Metabolism > Glycan biosynthesis and metabolism

O-linked glycosylation is the attachment of monosaccharides to the hydroxyl groups of amino acids, mostly serine and threonine, and is found in eukaryotes, archaea and bacteria. O-glycans exhibit diverse types of modifications where the innermost monosaccharide is N-acetylgalactosamine (map00512), mannose in mammals (map00515), and others (this map) including N-acetylglucosamine, fucose, glucose, galactose, mannose in yeast and arabinose in plants.

## Reactions
* Dolichyl phosphate D-mannose + [Protein]-L-serine <=> Dolichyl phosphate + G13027 (R07620, EC 2.4.1.109). Catalysed by dolichyl-phosphate-mannose-protein mannosyltransferase: CKJ54_04945.
